Pyruvate oxidation in Actinobaculum 313

Genome GCF_003073475.1 (Actinomycetota); 7 of 10 orthologous groups present.

- AceF, Pyruvate/2-oxoglutarate dehydrogenase complex, dihydrolipoamide acyltransferase (E2) component (COG0508; EC 2.3.1.12): DDD63_RS07010 (WP_108715773.1, 575 aa)
  N(6)-[(R)-dihydrolipoyl]-L-lysyl-[protein] + acetyl-CoA = N(6)-[(R)-S(8)-acetyldihydrolipoyl]-L-lysyl-[protein] + CoA
- PorA, Pyruvate:ferredoxin oxidoreductase or related 2-oxoacid:ferredoxin oxidoreductase, alpha subunit (COG0674; EC 1.2.7.1): DDD63_RS05660 (WP_108715553.1, 418 aa)
  2 oxidized [2Fe-2S]-[ferredoxin] + pyruvate + CoA = 2 reduced [2Fe-2S]-[ferredoxin] + acetyl-CoA + CO2 + H(+)
- PorB, Pyruvate:ferredoxin oxidoreductase or related 2-oxoacid:ferredoxin oxidoreductase, beta subunit (COG1013; EC 1.2.7.1): DDD63_RS05665 (WP_108715554.1, 378 aa)
  2 oxidized [2Fe-2S]-[ferredoxin] + pyruvate + CoA = 2 reduced [2Fe-2S]-[ferredoxin] + acetyl-CoA + CO2 + H(+)
- PorG, Pyruvate:ferredoxin oxidoreductase or related 2-oxoacid:ferredoxin oxidoreductase, gamma subunit (COG1014; EC 1.2.7.1): DDD63_RS05655 (WP_108715552.1, 193 aa)
  2 oxidized [2Fe-2S]-[ferredoxin] + pyruvate + CoA = 2 reduced [2Fe-2S]-[ferredoxin] + acetyl-CoA + CO2 + H(+)
- PorD, Pyruvate:ferredoxin oxidoreductase or related 2-oxoacid:ferredoxin oxidoreductase, delta subunit (COG1144; EC 1.2.7.1): DDD63_RS04790 (WP_108715410.1, 420 aa), DDD63_RS05670 (WP_108715555.1, 552 aa)
  2 oxidized [2Fe-2S]-[ferredoxin] + pyruvate + CoA = 2 reduced [2Fe-2S]-[ferredoxin] + acetyl-CoA + CO2 + H(+)
- PflD, Pyruvate-formate lyase (COG1882; EC 2.3.1.54): DDD63_RS08410 (WP_108715991.1, 83 aa), DDD63_RS08415 (WP_240611231.1, 713 aa)
  formate + acetyl-CoA = pyruvate + CoA
- AceE, Pyruvate dehydrogenase complex, dehydrogenase (E1) component (COG2609; EC 1.2.4.1): DDD63_RS07125 (WP_108715792.1, 911 aa)
  N(6)-[(R)-lipoyl]-L-lysyl-[protein] + pyruvate + H(+) = N(6)-[(R)-S(8)-acetyldihydrolipoyl]-L-lysyl-[protein] + CO2
Not found in this genome: AcoB (COG0022), AcoA (COG1071), PDC1 (COG3961)
